A KEGG organism pathway
Organism: Parasphingorhabdus halotolerans (Prokaryotes > Bacteria > Alphaproteobacteria > Parasphingorhabdus)
The steps and any description are KEGG's general ones. This genome's genes are matched to them by orthology.

[Reaction sequence 1 (genes listed for only part of it)]
Step 1: Phosphatidate => CDP-diacylglycerol. CTP + Phosphatidate <=> Diphosphate + CDP-diacylglycerol (R01799, EC 2.7.7.41). Catalysed by phosphatidate cytidylyltransferase: HF685_00010.
Step 2: CDP-diacylglycerol => Phosphatidylserine. CDP-diacylglycerol + L-Serine <=> CMP + Phosphatidylserine (R01800, EC 2.7.8.8). Catalysed by CDP-diacylglycerol---serine O-phosphatidyltransferase: HF685_16000.
Step 3: Phosphatidylserine => Phosphatidylethanolamine. Reaction R02055. No gene is listed for this step.

[Further reactions]
* sn-Glycero-3-phosphocholine => sn-Glycerol 3-phosphate + Choline. sn-Glycero-3-phosphocholine + H2O <=> Choline + sn-Glycerol 3-phosphate (R01030, EC 3.1.4.46). Catalysed by glycerophosphoryl diester phosphodiesterase: HF685_08630.
* sn-Glycerol 3-phosphate <=> Glycerone phosphate. sn-Glycerol 3-phosphate + NAD+ <=> Glycerone phosphate + NADH + H+ (R00842, EC 1.1.1.94). Catalysed by glycerol-3-phosphate dehydrogenase (NAD(P)+): HF685_00965, HF685_13900.
* 1-Acyl-sn-glycerol 3-phosphate => Phosphatidate. Phosphatidate + CoA <=> 1-Acyl-sn-glycerol 3-phosphate + Acyl-CoA (R02241, EC 2.3.1.51). Catalysed by 1-acyl-sn-glycerol-3-phosphate acyltransferase: HF685_10805.
* sn-Glycerol 3-phosphate <=> Glycerone phosphate. sn-Glycerol 3-phosphate + NADP+ <=> Glycerone phosphate + NADPH + H+ (R00844, EC 1.1.1.94). Catalysed by glycerol-3-phosphate dehydrogenase (NAD(P)+): HF685_00965, HF685_13900.
* sn-Glycerol 3-phosphate <=> Glycerone phosphate. sn-Glycerol 3-phosphate + FAD <=> Glycerone phosphate + FADH2 (R00848, EC 1.1.5.3). Catalysed by glycerol-3-phosphate dehydrogenase: glpD (HF685_03400).
* sn-Glycerol 3-phosphate => 1-Acyl-sn-glycerol 3-phosphate. sn-Glycerol 3-phosphate + Acyl-CoA <=> 1-Acyl-sn-glycerol 3-phosphate + CoA (R00851, EC 2.3.1.15). Catalysed by glycerol-3-phosphate O-acyltransferase: HF685_00940.
* sn-Glycerol 3-phosphate => 1-Acyl-sn-glycerol 3-phosphate. Acyl phosphate + sn-Glycerol 3-phosphate <=> 1-Acyl-sn-glycerol 3-phosphate + Orthophosphate (R12241, EC 2.3.1.275). Catalysed by acyl phosphate:glycerol-3-phosphate acyltransferase: plsY (HF685_02400).
* sn-Glycero-3-phosphoethanolamine => Ethanolamine + sn-Glycerol 3-phosphate. sn-Glycero-3-phosphoethanolamine + H2O <=> Ethanolamine + sn-Glycerol 3-phosphate (R01470, EC 3.1.4.46). Catalysed by glycerophosphoryl diester phosphodiesterase: HF685_08630.
* CDP-diacylglycerol => Phosphatidylglycerophosphate. CDP-diacylglycerol + sn-Glycerol 3-phosphate <=> CMP + Phosphatidylglycerophosphate (R01801, EC 2.7.8.5). Catalysed by CDP-diacylglycerol---glycerol-3-phosphate 3-phosphatidyltransferase: pgsA (HF685_03610).
* Phosphatidylglycerol => Cardiolipin. 2 Phosphatidylglycerol <=> Cardiolipin + Glycerol (R07390, EC 2.7.8.-). Catalysed by cardiolipin synthase A/B: HF685_07485.

[Other genes on the map]
* HF685_06975: alpha/beta hydrolase [K01048; EC 3.1.1.5]

This pathway is Glycerophospholipid metabolism - Parasphingorhabdus halotolerans.
KEGG pathway phao00564
Class: Metabolism > Lipid metabolism
